Organism: Mus musculus (translated from human by orthology)
Evidence: text mining, prediction, high-throughput screens or automatic expansion of pathway diagrams; not curated as such by hand

Text-mined or predicted regulation:
1. Rps6ka1 acts on [this gene product] [NetworKIN; PMID 17570479]
2. Transcription factors without a cited paper, each regulates transcription of [this gene product]: E2f1, Foxm1, Hbp1, Sp4, Srf, Thap11, Zfx [ReMap, DoRothEA confidence D]; E2f4 [PAZAR, ReMap, DoRothEA confidence B]; Egr1, Ets1, Fos, Foxa1, Foxp1, Hnf4a, Mitf, Spi1, Stat1, Tfap2c [PAZAR, DoRothEA confidence D]; Ep300, Jun, Six5 [ENCODE-proximal]
3. Phosphorylation at Ser122 by Rps6ka1 [KEA; PMID 17570479]

Target: Fam53c
Identifier: Q8BXQ8
Protein name: Protein FAM53C